IMP biosynthesis via salvage pathway in Enterococcus ratti

Class: Purine metabolism. Proteins placed by automatic annotation (unreviewed entries).

Sub-pathway: IMP from hypoxanthine
Step 1 of 1: hypoxanthine phosphoribosyltransferase (EC 2.4.2.8). Genes: RV14_GL001019 (A0A1L8WRY0)
  IMP + diphosphate = hypoxanthine + 5-phospho-alpha-D-ribose 1-diphosphate [RHEA:17973]
  GMP + diphosphate = guanine + 5-phospho-alpha-D-ribose 1-diphosphate [RHEA:25424]
